Organism: Zygosaccharomyces rouxii. Proteins placed by automatic annotation (unreviewed entries).

Other members. Genes: ZYRO0A13970g (C5DP37), ZYRO0A13992g (C5DP38), ZYRO0C00110g (C5DSH5), ZYRO0C00132g (C5DSH6), ZYRO0D02288g (C5DUX9), ZYRO0E00198g (C5E3U3), ZYRO0E00220g (C5E3U4)

Pathway: biotin biosynthesis (cofactor biosynthesis) in Zygosaccharomyces rouxii.
